2-deoxy-D-ribose 1-phosphate degradation in Desulfosporosinus acididurans

Class: Carbohydrate degradation. Proteins placed by automatic annotation (unreviewed entries).

Sub-pathway: D-glyceraldehyde 3-phosphate and acetaldehyde from 2-deoxy-alpha-D-ribose 1-phosphate
Step 2 of 2: deoxyribose-phosphate aldolase (EC 4.1.2.4). Genes: deoC2 (DEAC_c20210, A0A0J1FRQ6)
  2-deoxy-D-ribose 5-phosphate = D-glyceraldehyde 3-phosphate + acetaldehyde [RHEA:12821]
